Chlorella Ohadii GEM (fayazsoleymani/c_ohadii_GEM): allantoin degradation to ureidoglycolate II (ammonia producing)
Organism: Chlorella ohadii
3 reactions and 3 genes.

1. allantoinase (ALLANTOINASE-RXN), EC 3.5.2.5
   (S)-(+)-allantoin + H2O → allantoate + H+  (endoplasmicReticulum)
   Genes: KAI7841886.1

2. omega-hydroxy-beta-dihydromenaquinone-9  sulfotransferase (RXN-16854), EC 2.8.2.40
   omega-hydroxy-beta-dihydromenaquinone-9 + 3'-phosphoadenylyl-sulfate → adenosine 3',5'-bisphosphate + omega-sulfo-beta-dihydromenaquinone-9 + H+  (cytoplasm)
   Genes: KAI7841852.1

3. 4-hydroxy-tetrahydrodipicolinate synthase;dihydrodipicolinate synthase (DIHYDRODIPICSYN-RXN), EC 4.3.3.7
   L-aspartate 4-semialdehyde + pyruvate → (2S,4S)-4-hydroxy-2,3,4,5-tetrahydrodipicolinate + H2O + H+  (cytoplasm)
   Genes: KAI7838142.1

Genes: KAI7841886.1, KAI7841852.1, KAI7838142.1